Protein modification > glycosylation > O-linked glycosylation > hydroxyproline O-linked glycosylation > hydroxyproline-O-galactosyltransferase (GALT)
Cenchrus purpureus, MapMan bin assignment (PLAZA 5.0)

Identifier: 18.1.2.1.5
Parent bin: Protein modification > glycosylation > O-linked glycosylation > hydroxyproline O-linked glycosylation

Genes assigned to this bin (15):
- GWHGAORA009348
- GWHGAORA013296
- GWHGAORA009346
- GWHGAORA020105
- GWHGAORA020119
- GWHGAORA047008
- GWHGAORA035704
- GWHGAORA034691
- GWHGAORA047009
- GWHGAORA050502
- GWHGAORA020109
- GWHGAORA050500
- GWHGAORA019263
- GWHGAORA014583
- GWHGAORA051374
